Pathway: Lysine degradation - Mycobacterium canettii CIPT 140070017
KEGG pathway mcz00310
Organism: Mycobacterium canettii CIPT 140070017 (Prokaryotes > Bacteria > Actinomycetota > Mycobacterium)
The steps and any description are KEGG's general ones. This genome's genes are matched to them by orthology.
Class: Metabolism > Amino acid metabolism

Reactions
* 5-Aminopentanoate <=> 5-Oxopentanoate. 5-Aminopentanoate + 2-Oxoglutarate <=> 5-Oxopentanoate + L-Glutamate (R02274, EC 2.6.1.48). Catalysed by 4-aminobutyrate aminotransferase / (S)-3-amino-2-methylpropionate transaminase / 5-aminovalerate transaminase: gabT (BN45_50980).
* 5-Oxopentanoate <=> Glutarate. 5-Oxopentanoate + NAD+ + H2O <=> Glutarate + NADH + H+ (R02401, EC 1.2.1.20). Catalysed by succinate-semialdehyde dehydrogenase / glutarate-semialdehyde dehydrogenase: gabD (BN45_10257), gabD (BN45_40222).
* Glutaryl-CoA => Crotonoyl-CoA. Glutaryl-CoA + Electron-transferring flavoprotein <=> Crotonoyl-CoA + Reduced electron-transferring flavoprotein + CO2 (R02488, EC 1.3.8.6). Catalysed by glutaryl-CoA dehydrogenase: fadE (BN45_10438).
* Crotonoyl-CoA => (S)-3-Hydroxybutanoyl-CoA. (S)-3-Hydroxybutanoyl-CoA <=> Crotonoyl-CoA + H2O (R03026, EC 4.2.1.17). Catalysed by enoyl-CoA hydratase: echA (BN45_30109), echA (BN45_30570), echA (BN45_50869), echA (BN45_60020); 3-hydroxyacyl-CoA dehydrogenase / enoyl-CoA hydratase / 3-hydroxybutyryl-CoA epimerase: fadB (BN45_20151).
* (S)-3-Hydroxybutanoyl-CoA <=> Acetoacetyl-CoA. (S)-3-Hydroxybutanoyl-CoA + NAD+ <=> Acetoacetyl-CoA + NADH + H+ (R01975, EC 1.1.1.35). Catalysed by 3-hydroxyacyl-CoA dehydrogenase / enoyl-CoA hydratase / 3-hydroxybutyryl-CoA epimerase: fadB.
* Acetoacetyl-CoA => Acetyl-CoA. 2 Acetyl-CoA <=> CoA + Acetoacetyl-CoA (R00238, EC 2.3.1.9). Catalysed by acetyl-CoA C-acetyltransferase: ltp (BN45_100014), fadA (BN45_10267), fadA (BN45_20150), BN45_20211, fadA (BN45_30114), fadA (BN45_30404), BN45_50132.
* L-2-Aminoadipate 6-semialdehyde <=> L-2-Aminoadipate (R13037). Catalysed by L-aminoadipate-semialdehyde dehydrogenase: BN45_60331.
* Enzyme N6-(dihydrolipoyl)lysine => Enzyme N6-(lipoyl)lysine. Enzyme N6-(dihydrolipoyl)lysine + NAD+ <=> Enzyme N6-(lipoyl)lysine + NADH + H+ (R07618, EC 1.8.1.4). Catalysed by dihydrolipoyl dehydrogenase: lpd (BN45_10511).
* (S)-5-Amino-3-oxohexanoic acid => Acetoacetate + L-3-Aminobutyryl-CoA. (S)-5-Amino-3-oxohexanoic acid + Acetyl-CoA <=> L-3-Aminobutyryl-CoA + Acetoacetate (R10564, EC 2.3.1.247). Catalysed by 3-keto-5-aminohexanoate cleavage enzyme: BN45_40198.
* 4-Trimethylammoniobutanal => 4-Trimethylammoniobutanoate. 4-Trimethylammoniobutanal + NAD+ + H2O <=> 4-Trimethylammoniobutanoate + NADH + H+ (R03283, EC 1.2.1.3). Catalysed by aldehyde dehydrogenase (NAD+): BN45_10165, BN45_10245, aldA (BN45_20037).
